Rathayibacter_sp__Leaf296_SEED_model (roschlec/phdproject): Pentose and glucuronate interconversions
Organism: Rathayibacter sp. Leaf296
14 reactions and 19 genes.
The model file names no subsystems; reactions are grouped by the subsystem or pathway that their identifiers have in BiGG, VMH, KEGG or MetaCyc, so a group may be only a fragment of its pathway.

1. ATP:D-ribulose 5-phosphotransferase, EC 2.7.1.16, 2.7.1.47
   ATP + D-Ribulose <=> ADP + H+ + D-Ribulose5-phosphate  (cytosol_0)
   Genes: fig|1736327.6.peg.2722 or fig|1736327.6.peg.1326

2. D xylose aldose ketose isomerase, EC 5.3.1.5
   Xylose <=> D-Lyxulose  (cytosol_0)
   Genes: fig|1736327.6.peg.3233 or fig|1736327.6.peg.1766

3. ATP:D-xylulose 5-phosphotransferase, EC 2.7.1.17
   ATP + D-Lyxulose <=> ADP + H+ + D-Xylulose5-phosphate  (cytosol_0)
   Genes: fig|1736327.6.peg.3234

4. L-ribulose-5-phosphate 4-epimerase, EC 5.1.3.4
   L-ribulose-5-phosphate <=> D-Xylulose5-phosphate  (cytosol_0)
   Genes: fig|1736327.6.peg.2723

5. UTP:alpha-D-glucose-1-phosphate uridylyltransferase, EC 2.7.7.9
   UTP + Glucose-1-phosphate <=> PPi + UDP-glucose  (cytosol_0)
   Genes: fig|1736327.6.peg.928

6. UDP glucose NAD plus 6 oxidoreductase, EC 1.1.1.22
   H2O + 2 NAD + UDP-glucose <=> 2 NADH + 3 H+ + UDPglucuronate  (cytosol_0)
   Genes: fig|1736327.6.peg.3198

7. 2-Dehydro-3-deoxy-D-gluconate:NAD+ 5-oxidoreductase, EC 1.1.1.125, 1.1.1.127
   NAD + 2-keto-3-deoxygluconate <=> NADH + H+ + 2,5-Diketo-3-deoxy-D-gluconate  (cytosol_0)
   Genes: fig|1736327.6.peg.2781

8. 2,5-dioxopentanoate:NADP+ 5-oxidoreductase, EC 1.2.1.26, 1.2.1.3
   H2O + NADP + 2,5-Dioxopentanoate => NADPH + 2-Oxoglutarate + 2 H+  (cytosol_0)
   Genes: fig|1736327.6.peg.2615

9. ATP L xylulose 1 phosphotransferase, EC 2.7.1.5
   ATP + L-Lyxulose <=> ADP + H+ + L-Xylulose 1-phosphate  (cytosol_0)
   Genes: fig|1736327.6.peg.2799

10. L xylulose 1 phosphate glycolaldehyde lyase glycerone phosphate forming, EC 4.1.2.19
   L-Xylulose 1-phosphate <=> Glycerone-phosphate + Glycolaldehyde  (cytosol_0)
   Genes: fig|1736327.6.peg.873

11. L-Arabitol:NADP+ 1-oxidoreductase, EC 1.1.1.21
   NADP + L-Lyxitol <=> NADPH + H+ + L-Arabinose  (cytosol_0)
   Genes: fig|1736327.6.peg.2900 or fig|1736327.6.peg.2175 or fig|1736327.6.peg.3148 or fig|1736327.6.peg.949

12. L Arabinose aldose ketose isomerase, EC 5.3.1.4
   L-Arabinose <=> L-Ribulose  (cytosol_0)
   Genes: fig|1736327.6.peg.2724 or fig|1736327.6.peg.1033

13. ATP:L-ribulose 5-phosphotransferase, EC 2.7.1.16
   ATP + L-Ribulose <=> ADP + H+ + L-ribulose-5-phosphate  (cytosol_0)
   Genes: fig|1736327.6.peg.2722

14. L-ribulose-5-phosphate 3-epimerase, EC 5.-.-.-, 5.1.3.1, 5.1.3.22
   L-ribulose-5-phosphate <=> L-Xylulose 5-phosphate  (cytosol_0)
   Genes: fig|1736327.6.peg.820